EMBL GEMs Trichococcus collinsii: Nucleotide Salvage Pathway
Organism: Trichococcus collinsii
82 reactions and 54 genes.
The model file names no subsystems; reactions are grouped by the subsystem or pathway that their identifiers have in BiGG, VMH, KEGG or MetaCyc, so a group may be only a fragment of its pathway.

1. Adenylate kinase (ADK1), EC 2.7.4.3
   AMP + ATP <=> 2 ADP  (cytosol)
   Genes: WP_086987668.1 or WP_086987731.1

2. Adentylate kinase (GTP) (ADK3), EC 2.7.4.4
   AMP + GTP <=> ADP + GDP  (cytosol)
   Genes: WP_086987731.1

3. Adenosine kinase (ADNK1), EC 2.7.1.74
   Adenosine + ATP => ADP + AMP + H+  (cytosol)
   Genes: WP_086987680.1 or WP_086987731.1

4. ATP amine hydrolysis (spontaneous) (ATPHs), EC 3.5.4.18
   ATP + H+ + H2O => ITP + Ammonium  (cytosol)
   Genes: none (spontaneous)

5. Adentylate kinase (ITP) (ADK4)
   AMP + ITP <=> ADP + IDP  (cytosol)
   Genes: WP_086987731.1

6. Nucleoside-triphosphatase (ITP) (NTP10), EC 3.6.1.5
   H2O + ITP => H+ + IDP + Phosphate  (cytosol)
   Genes: WP_086985304.1 or WP_086985619.1

7. Nucleoside triphosphate pyrophosphorylase (itp) (NTPP9), EC 3.6.1.8
   H2O + ITP => H+ + IMP + Diphosphate  (cytosol)
   Genes: WP_086986828.1 or WP_086987308.1

8. Cytosine deaminase (CSND), EC 3.5.4.1
   Cytosine + H+ + H2O => Ammonium + Uracil  (cytosol)
   Genes: WP_086986534.1 or WP_086986535.1 or WP_086987035.1

9. Deoxyuridine phosphorylase (DURIPP), EC 2.4.2.4
   Deoxyuridine + Phosphate <=> 2-Deoxy-D-ribose 1-phosphate + Uracil  (cytosol)
   Genes: WP_086985156.1 or WP_086987505.1

10. Purine-nucleoside phosphorylase (Deoxyadenosine) (PUNP2), EC 2.4.2.1
   Deoxyadenosine + Phosphate <=> 2-Deoxy-D-ribose 1-phosphate + Adenine  (cytosol)
   Genes: WP_086985044.1 or WP_086985156.1

11. Purine-nucleoside phosphorylase (Deoxyguanosine) (PUNP4), EC 2.4.2.4
   Deoxyguanosine + Phosphate <=> 2-Deoxy-D-ribose 1-phosphate + Guanine  (cytosol)
   Genes: WP_086985044.1 or WP_086985156.1

12. Purine-nucleoside phosphorylase (Deoxyinosine) (PUNP6), EC 2.4.2.4
   Deoxyinosine + Phosphate <=> 2-Deoxy-D-ribose 1-phosphate + Hypoxanthine  (cytosol)
   Genes: WP_086985044.1 or WP_086985156.1

13. Thymidine phosphorylase (TMDPP), EC 2.4.2.4
   Phosphate + Thymidine <=> 2-Deoxy-D-ribose 1-phosphate + Thymine  (cytosol)
   Genes: WP_086987505.1

14. Hypoxanthine dehydrogenase (HXAND), EC 1.17.1.4
   H2O + Hypoxanthine + NAD+ => H+ + NADH + Xanthine  (cytosol)
   Genes: WP_086987187.1 and WP_086987188.1 and WP_086987655.1

15. Purine-nucleoside phosphorylase (Xanthosine) (PUNP7), EC 2.4.2.1
   Phosphate + Xanthosine <=> Alpha-D-Ribose 1-phosphate + Xanthine  (cytosol)
   Genes: WP_086985044.1 or WP_086985156.1

16. Purine-nucleoside phosphorylase (Adenosine) (PUNP1), EC 2.4.2.1
   Adenosine + Phosphate <=> Adenine + Alpha-D-Ribose 1-phosphate  (cytosol)
   Genes: WP_086985044.1 or WP_086985156.1

17. Adenine deaminase (ADD), EC 3.5.4.2
   Adenine + H+ + H2O => Hypoxanthine + Ammonium  (cytosol)
   Genes: WP_086987067.1

18. Hypoxanthine phosphoribosyltransferase (Hypoxanthine) (HXPRT), EC 2.4.2.8
   Hypoxanthine + 5-Phospho-alpha-D-ribose 1-diphosphate => IMP + Diphosphate  (cytosol)
   Genes: WP_086987312.1

19. Purine-nucleoside phosphorylase (Inosine) (PUNP5), EC 2.4.2.15
   Inosine + Phosphate <=> Hypoxanthine + Alpha-D-Ribose 1-phosphate  (cytosol)
   Genes: WP_086985044.1 or WP_086985156.1

20. Purine-nucleoside phosphorylase (Guanosine) (PUNP3), EC 2.4.2.15
   Guanosine + Phosphate <=> Guanine + Alpha-D-Ribose 1-phosphate  (cytosol)
   Genes: WP_086985044.1 or WP_086985156.1

21. Guanine phosphoribosyltransferase (GUAPRT), EC 2.4.2.8
   Guanine + 5-Phospho-alpha-D-ribose 1-diphosphate => GMP + Diphosphate  (cytosol)
   Genes: WP_086984764.1 or WP_086987300.1 or WP_086987312.1

22. Guanylate kinase (GMP:ATP) (GK1), EC 2.7.4.8
   ATP + GMP <=> ADP + GDP  (cytosol)
   Genes: WP_086985308.1 or WP_086987365.1

23. Pyrimidine-nucleoside phosphorylase (uracil) (PYNP2r), EC 2.4.2.3
   Phosphate + Uridine <=> Alpha-D-Ribose 1-phosphate + Uracil  (cytosol)
   Genes: WP_086986063.1 or WP_086987505.1

24. Uracil phosphoribosyltransferase (UPPRT), EC 2.4.2.9
   5-Phospho-alpha-D-ribose 1-diphosphate + Uracil => Diphosphate + UMP  (cytosol)
   Genes: WP_086627427.1 or WP_086984896.1

25. 5'-nucleotidase (UMP) (NTD2), EC 3.1.3.5
   H2O + UMP => Phosphate + Uridine  (cytosol)
   Genes: WP_086985352.1 or WP_086986529.1

26. Uridine kinase  ATPUridine (URIK1), EC 2.7.1.48
   ATP + Uridine => ADP + H+ + UMP  (cytosol)
   Genes: WP_086985370.1 or WP_086985651.1

27. UMP kinase (UMPK), EC 2.7.4.4
   ATP + UMP <=> ADP + UDP  (cytosol)
   Genes: WP_086627869.1 or WP_086985125.1

28. Uridine kinase (GTP:Uridine) (URIK2), EC 2.7.1.48
   GTP + Uridine => GDP + H+ + UMP  (cytosol)
   Genes: WP_086985370.1 or WP_086985651.1

29. Adenine phosphoribosyltransferase (ADPT), EC 2.4.2.8
   Adenine + 5-Phospho-alpha-D-ribose 1-diphosphate => AMP + Diphosphate  (cytosol)
   Genes: WP_086984764.1 or WP_086987300.1

30. Xanthine dehydrogenase (XAND), EC 1.17.1.4
   H2O + NAD+ + Xanthine => H+ + NADH + Urate  (cytosol)
   Genes: WP_086987187.1 and WP_086987188.1 and WP_086987655.1

31. Xanthine phosphoribosyltransferase (XPPT), EC 2.4.2.8
   5-Phospho-alpha-D-ribose 1-diphosphate + Xanthine => Diphosphate + Xanthosine 5'-phosphate  (cytosol)
   Genes: WP_086985380.1 or WP_086987300.1

32. Cytidine deaminase (CYTD), EC 3.5.4.5
   Cytidine + H+ + H2O => Ammonium + Uridine  (cytosol)
   Genes: WP_086987590.1

33. ATP:cytidine 5'-phosphotransferase (CYTDK1), EC 2.7.1.48
   ATP + Cytidine => ADP + CMP + H+  (cytosol)
   Genes: WP_086985370.1

34. Cytidine kinase (GTP) (CYTDK2), EC 2.7.1.48
   Cytidine + GTP => CMP + GDP + H+  (cytosol)
   Genes: WP_086985370.1 or WP_086985651.1

35. Cytidylate kinase (CMP) (CYTK1), EC 2.7.4.25
   ATP + CMP <=> ADP + CDP  (cytosol)
   Genes: WP_086985125.1

36. Pyruvate kinase(4) (PYK4), EC 2.7.1.40
   CDP + H+ + Phosphoenolpyruvate => CTP + Pyruvate  (cytosol)
   Genes: WP_086987024.1

37. Nucleoside-triphosphatase (CTP) (NTP5), EC 3.6.1.5
   CTP + H2O => CDP + H+ + Phosphate  (cytosol)
   Genes: WP_086985304.1 or WP_086985619.1

38. Ribonucleoside-diphosphate reductase (CDP) (RNDR3), EC 1.17.4.1
   CDP + Reduced thioredoxin => DCDP + H2O + Oxidized thioredoxin  (cytosol)
   Genes: WP_086986037.1 or WP_086987177.1 or (WP_086987476.1 and WP_086987477.1)

39. Cytidylate kinase (dCMP) (CYTK2), EC 2.7.4.25
   ATP + DCMP <=> ADP + DCDP  (cytosol)
   Genes: WP_086985125.1

40. Nucleoside-diphosphate kinase (ATP:dCDP) (NDPK7), EC 2.7.4.6
   ATP + DCDP <=> ADP + DCTP  (cytosol)

41. Nucleoside triphosphate pyrophosphorylase (dctp) (NTPP3), EC 3.6.1.65
   DCTP + H2O => DCMP + H+ + Diphosphate  (cytosol)
   Genes: WP_086987308.1 or WP_086987598.1

42. Nucleoside triphosphate pyrophosphorylase (ctp) (NTPP4), EC 3.6.1.8
   CTP + H2O => CMP + H+ + Diphosphate  (cytosol)
   Genes: WP_086987308.1 or WP_086987598.1

43. Ribonucleoside triphosphate reductase  CTP (RNTR3), EC 1.17.4.2
   CTP + Reduced thioredoxin => DCTP + H2O + Oxidized thioredoxin  (cytosol)
   Genes: WP_086986069.1 or WP_086986604.1

44. Deoxycytidine deaminase (DCYTD), EC 3.5.4.5
   Deoxycytidine + H+ + H2O => Deoxyuridine + Ammonium  (cytosol)
   Genes: WP_086987590.1

45. Deoxyuridine kinase (ATP:Deoxyuridine) (DURIK1), EC 2.7.1.21
   ATP + Deoxyuridine => ADP + DUMP + H+  (cytosol)
   Genes: WP_086987613.1

46. 5'-nucleotidase (dUMP) (NTD1), EC 3.1.3.89
   DUMP + H2O => Deoxyuridine + Phosphate  (cytosol)
   Genes: WP_086985352.1 or WP_086986529.1

47. Thymidylate synthase (TMDS), EC 2.1.1.45
   DUMP + 5,10-Methylenetetrahydrofolate => 7,8-Dihydrofolate + DTMP  (cytosol)
   Genes: WP_086985051.1

48. DTMP kinase (DTMPK), EC 2.7.4.9
   ATP + DTMP <=> ADP + DTDP  (cytosol)
   Genes: WP_086986564.1

49. Nucleoside-diphosphate kinase (ATP:dTDP) (NDPK4), EC 2.7.4.6
   ATP + DTDP <=> ADP + DTTP  (cytosol)

50. Nucleoside triphosphate pyrophosphorylase (dttp) (NTPP7), EC 3.6.1.19
   DTTP + H2O => DTMP + H+ + Diphosphate  (cytosol)
   Genes: WP_086987308.1

51. 5'-nucleotidase (dTMP) (NTD5), EC 3.1.3.89
   DTMP + H2O => Phosphate + Thymidine  (cytosol)
   Genes: WP_086985352.1 or WP_086986529.1

52. Thymidine kinase (ATP:thymidine) (TMDK1), EC 2.7.1.21
   ATP + Thymidine => ADP + DTMP + H+  (cytosol)
   Genes: WP_086987613.1

53. Uridylate kinase (dUMP) (URIDK2r), EC 2.7.4.9
   ATP + DUMP <=> ADP + DUDP  (cytosol)
   Genes: WP_086627869.1 or WP_086985125.1 or WP_086986564.1

54. Nucleoside-diphosphate kinase (ATP:dUDP) (NDPK6), EC 2.7.4.6
   ATP + DUDP <=> ADP + DUTP  (cytosol)

55. DUTP diphosphatase (DUTPDP), EC 3.6.1.23
   DUTP + H2O => DUMP + H+ + Diphosphate  (cytosol)
   Genes: WP_086986620.1

56. Diguanylate cyclase (DGUNC)
   2 GTP => 2 Diphosphate + Cyclic diguanosine monophosphate  (cytosol)
   Genes: WP_068560548.1 or WP_086984885.1 or WP_086985556.1 or WP_086985878.1 or WP_086985880.1 or WP_086985881.1 or WP_086986019.1

57. Guanosine kinase (GSNK), EC 2.7.1.73
   ATP + Guanosine => ADP + GMP + H+  (cytosol)

58. GTP amine hydrolysis (spontaneous) (GTPHs)
   GTP + H+ + H2O => Ammonium + XTP  (cytosol)
   Genes: none (spontaneous)

59. Nucleoside triphosphate pyrophosphorylase (xtp) (NTPP11), EC 3.6.1.66
   H2O + XTP => H+ + Diphosphate + Xanthosine 5'-phosphate  (cytosol)
   Genes: WP_086986828.1

60. Insosine kinase (INSK), EC 2.7.1.73
   ATP + Inosine => ADP + H+ + IMP  (cytosol)

61. Linear diguanylate phosphodiesterase (LDGUNPD)
   H2O + 5-Phosphoguanylyl(3->5)guanosine => 2 GMP + H+  (cytosol)

62. Nicotinate-nucleotide adenylyltransferase (NNATr), EC 2.7.7.18
   ATP + H+ + Nicotinate D-ribonucleotide <=> Deamino-NAD+ + Diphosphate  (cytosol)
   Genes: WP_086986000.1

63. Nucleoside-triphosphatase (GTP) (NTP3), EC 3.6.5.6
   GTP + H2O => GDP + H+ + Phosphate  (cytosol)
   Genes: WP_086985304.1 or WP_086985619.1

64. Nucleoside triphosphate pyrophosphorylase (gtp) (NTPP2), EC 3.6.1.8
   GTP + H2O => GMP + H+ + Diphosphate  (cytosol)
   Genes: WP_086987308.1 or WP_086987598.1

65. Nucleoside triphosphate pyrophosphorylase (atp) (NTPP6), EC 3.6.1.8
   ATP + H2O => AMP + H+ + Diphosphate  (cytosol)
   Genes: WP_086987308.1

66. Pyruvate kinase(2) (PYK2), EC 2.7.1.40
   H+ + Phosphoenolpyruvate + UDP => Pyruvate + UTP  (cytosol)
   Genes: WP_086987024.1

67. Nucleoside triphosphate pyrophosphorylase (utp) (NTPP8), EC 3.6.1.8
   H2O + UTP => H+ + Diphosphate + UMP  (cytosol)
   Genes: WP_086987308.1

68. Ribonucleoside triphosphate reductase  UTP (RNTR4), EC 1.17.4.2
   Reduced thioredoxin + UTP => DUTP + H2O + Oxidized thioredoxin  (cytosol)
   Genes: WP_086986069.1 or WP_086986604.1

69. Pyruvate kinase(3) (PYK3), EC 2.7.1.40
   GDP + H+ + Phosphoenolpyruvate => GTP + Pyruvate  (cytosol)
   Genes: WP_086987024.1

70. Ribonucleoside-diphosphate reductase (ADP) (RNDR1), EC 1.17.4.1
   ADP + Reduced thioredoxin => DADP + H2O + Oxidized thioredoxin  (cytosol)
   Genes: WP_086986037.1 or WP_086987177.1

71. Deoxyadenylate kinase (DADK), EC 2.7.4.3
   ATP + DAMP <=> ADP + DADP  (cytosol)
   Genes: WP_086985112.1 or WP_086987668.1 or WP_086987731.1

72. Ribonucleoside-diphosphate reductase (GDP) (RNDR2), EC 1.17.4.1
   GDP + Reduced thioredoxin => DGDP + H2O + Oxidized thioredoxin  (cytosol)
   Genes: WP_086986037.1 or WP_086987177.1 or (WP_086987476.1 and WP_086987477.1)

73. Deoxyguanylate kinase (dGMP:ATP) (DGK1), EC 2.7.4.8
   ATP + DGMP <=> ADP + DGDP  (cytosol)
   Genes: WP_086985308.1 or WP_086987365.1

74. Ribonucleoside-diphosphate reductase (UDP) (RNDR4), EC 1.17.4.1
   Reduced thioredoxin + UDP => DUDP + H2O + Oxidized thioredoxin  (cytosol)
   Genes: WP_086986037.1 or WP_086987177.1

75. Ribonucleoside triphosphate reductase  ATP (RNTR1), EC 1.17.4.2
   ATP + Reduced thioredoxin => DATP + H2O + Oxidized thioredoxin  (cytosol)
   Genes: WP_086986069.1 or WP_086986604.1

76. DATP amine hydrolysis (spontaneous) (DATPHs)
   DATP + H+ + H2O => DITP + Ammonium  (cytosol)
   Genes: none (spontaneous)

77. Nucleoside triphosphate pyrophosphorylase (ditp) (NTPP10), EC 3.6.1.66
   DITP + H2O => DIMP + H+ + Diphosphate  (cytosol)
   Genes: WP_086986828.1 or WP_086987308.1

78. 5'-nucleotidase (dIMP) (NTD12)
   DIMP + H2O => Deoxyinosine + Phosphate  (cytosol)

79. Nucleoside triphosphate pyrophosphorylase (datp) (NTPP5), EC 3.6.1.19
   DATP + H2O => DAMP + H+ + Diphosphate  (cytosol)
   Genes: WP_086987308.1

80. Ribonucleoside triphosphate reductase  GTP (RNTR2), EC 1.17.4.2
   GTP + Reduced thioredoxin => DGTP + H2O + Oxidized thioredoxin  (cytosol)
   Genes: WP_086986069.1 or WP_086986604.1

81. Nucleoside triphosphate pyrophosphorylase (dgtp) (NTPP1), EC 3.6.1.19
   DGTP + H2O => DGMP + H+ + Diphosphate  (cytosol)
   Genes: WP_086987308.1 or WP_086987598.1

82. 5'-nucleotidase (dGMP) (NTD8), EC 3.1.3.89
   DGMP + H2O => Deoxyguanosine + Phosphate  (cytosol)